Glutathione biosynthesis in Bartonella grahamii as4aup

Class: Sulfur metabolism. Proteins placed by automatic annotation (unreviewed entries).

Sub-pathway: glutathione from L-cysteine and L-glutamate
Step 2 of 2: glutathione synthase (EC 6.3.2.3). Genes: gshB (Bgr_02500, C6ABP8)
  gamma-L-glutamyl-L-cysteine + glycine + ATP = glutathione + ADP + phosphate + H(+) [RHEA:13557]
